Organism: Flavobacterium haoranii. Proteins placed by automatic annotation (unreviewed entries).

Sub-pathway: L-proline from L-glutamate 5-semialdehyde
Step 1 of 1: pyrroline-5-carboxylate reductase (EC 1.5.1.2). Genes: proC (SAMN05444337_2449, A0A1M6LC03)
  L-proline + NADP(+) = (S)-1-pyrroline-5-carboxylate + NADPH + 2 H(+) [RHEA:14109]
  L-proline + NAD(+) = (S)-1-pyrroline-5-carboxylate + NADH + 2 H(+) [RHEA:14105]

Not placed at a step:
Other members. Genes: SAMN05444337_2433 (A0A1M6LAC1)

Pathway: L-proline biosynthesis (amino-acid biosynthesis) in Flavobacterium haoranii.
